# Acarbose and validamycin biosynthesis - Polynucleobacter wuianus
KEGG pathway pwu00525
Organism: Polynucleobacter wuianus (Prokaryotes > Bacteria > Betaproteobacteria > Polynucleobacter)
The steps and any description are KEGG's general ones. This genome's genes are matched to them by orthology.
Class: Metabolism > Biosynthesis of other secondary metabolites

## Reactions
D-Glucose 1-phosphate => dTDP-glucose. dTTP + D-Glucose 1-phosphate <=> Diphosphate + dTDP-glucose (R02328, EC 2.7.7.24). Catalysed by glucose-1-phosphate thymidylyltransferase: A8O14_01365.
dTDP-glucose => dTDP-4-oxo-6-deoxy-D-glucose. dTDP-glucose <=> dTDP-4-oxo-6-deoxy-D-glucose + H2O (R06513, EC 4.2.1.46). Catalysed by dTDP-glucose 4,6-dehydratase: A8O14_01355.
